Upstream protein: Gnl1
Organism: Rattus norvegicus (translated from human by orthology)
Modification: phosphorylation
Evidence: text mining, prediction, high-throughput screens or automatic expansion of pathway diagrams; not curated as such by hand; the effect may be indirect

Proteins and sites reported downstream:
Rb1: Ser772 [REACH; PMID 30061673]